Coenzyme metabolism > iron-sulfur cluster assembly machinery > plastidial SUF system > transfer phase > redox-dependent regulator (BolA4)
Brassica oleracea, MapMan bin assignment (PLAZA 5.0)

Identifier: 7.11.1.2.5
Parent bin: Coenzyme metabolism > iron-sulfur cluster assembly machinery > plastidial SUF system > transfer phase

Genes assigned to this bin (2):
- BolC9t58798H
- BolC3t13470H
